D-ribose degradation in Weissella paramesenteroides ATCC 33313

Class: Carbohydrate metabolism. Proteins placed by automatic annotation (unreviewed entries).

Sub-pathway: D-ribose 5-phosphate from beta-D-ribopyranose
Step 2 of 2: ribokinase (EC 2.7.1.15). Genes: rbsK (HMPREF0877_0375, C5R8T0), rbsK (HMPREF0877_1705, C5RCK9)
  D-ribose + ATP = D-ribose 5-phosphate + ADP + H(+) [RHEA:13697]
